A KEGG organism pathway
Organism: Bradyrhizobium dasycarpae (Prokaryotes > Bacteria > Alphaproteobacteria > Bradyrhizobium)
Projected from a reference pathway through KEGG orthologs, so not all of it need apply to this organism.
Only part of this genome's gene assignments is listed here.

Genes:
  polA (ACETMP_26165): DNA polymerase I [K02335; EC 2.7.7.7]
  mutY (ACETMP_15245): A/G-specific adenine glycosylase [K03575; EC 3.2.2.31]
  mutM (ACETMP_24370): formamidopyrimidine-DNA glycosylase [K10563; EC 3.2.2.23, 4.2.99.18]
  nth (ACETMP_23975): endonuclease III [K10773; EC 3.2.2.-, 4.2.99.18]

Name of this pathway: Base excision repair - Bradyrhizobium dasycarpae
KEGG pathway bdy03410
Class: Genetic Information Processing > Replication and repair
